Glycogen biosynthesis in Caldicellulosiruptor kronotskyensis 2002

Class: Glycan biosynthesis. Proteins placed by automatic annotation (unreviewed entries).

Member: glucose-1-phosphate adenylyltransferase (EC 2.7.7.27). Genes: glgC (Calkro_2077, E4SGP5)
  alpha-D-glucose 1-phosphate + ATP + H(+) = ADP-alpha-D-glucose + diphosphate [RHEA:12120]
Member: starch synthase (EC 2.4.1.21). Genes: glgA (Calkro_2079, E4SGP7)
  [(1->4)-alpha-D-glucosyl](n) + ADP-alpha-D-glucose = [(1->4)-alpha-D-glucosyl](n+1) + ADP + H(+) [RHEA:18189]
Other members. Genes: glgB (Calkro_2076, E4SGP4)
